A KEGG organism pathway
Organism: Granulicella tundricola (Prokaryotes > Bacteria > Acidobacteriota > Granulicella)
The steps and any description are KEGG's general ones. This genome's genes are matched to them by orthology.

Reaction sequence 1 (genes listed for only part of it)
1) UDP-glucose <=> UDP-glucuronate. UDP-glucose + H2O + 2 NAD+ <=> UDP-glucuronate + 2 NADH + 2 H+ (R00286, EC 1.1.1.22). Catalysed by UDPglucose 6-dehydrogenase: AciX9_1345.
2) UDP-glucuronate <=> beta-D-Glucuronoside. Reaction R01383. No gene is listed for this step.
3) beta-D-Glucuronoside => D-Glucuronate. H2O + beta-D-Glucuronoside <=> D-Glucuronate + Alcohol (R01478, EC 3.2.1.31). Catalysed by beta-glucuronidase: AciX9_1932.
4) D-Glucuronate <=> L-Gulonate. L-Gulonate + NADP+ <=> D-Glucuronate + NADPH + H+ (R01481, EC 1.1.1.2). Catalysed by alcohol dehydrogenase (NADP+): AciX9_0115.
5) L-Gulonate <=> 3-Dehydro-L-gulonate. Reaction R02640. No gene is listed for this step.
6) 3-Dehydro-L-gulonate <=> L-Xylulose. Reaction R01905. No gene is listed for this step.
7) L-Xylulose <=> Xylitol. Reaction R01904. No gene is listed for this step.
8) Xylitol <=> D-Xylulose. Xylitol + NAD+ <=> D-Xylulose + NADH + H+ (R01896, EC 1.1.1.14). Catalysed by L-iditol 2-dehydrogenase: AciX9_1597, AciX9_1639.
9) D-Xylulose <=> D-Xylulose 5-phosphate. ATP + D-Xylulose <=> ADP + D-Xylulose 5-phosphate (R01639, EC 2.7.1.17). Catalysed by xylulokinase: AciX9_3929.

Reaction sequence 2 (genes listed for only part of it)
1) Pectin => Pectate. Pectin + n H2O <=> n Methanol + Pectate (R02362, EC 3.1.1.11). Catalysed by pectinesterase: AciX9_1170.
2) Pectate => Digalacturonate. Pectate + H2O <=> Digalacturonate + Pectate (R02360, EC 3.2.1.15). Catalysed by polygalacturonase: AciX9_0528, AciX9_4016.
3) Digalacturonate => D-Galacturonate. Reaction R07413. No gene is listed for this step.

Further reactions
- D-Glucose 1-phosphate => UDP-glucose. UTP + D-Glucose 1-phosphate <=> Diphosphate + UDP-glucose (R00289, EC 2.7.7.9). Catalysed by UTP--glucose-1-phosphate uridylyltransferase: AciX9_0350.
- D-Glucuronate <=> D-Fructuronate (R01482, EC 5.3.1.12). Catalysed by glucuronate isomerase: AciX9_2075.
- D-Galacturonate <=> D-Tagaturonate (R01983, EC 5.3.1.12). Catalysed by glucuronate isomerase: AciX9_2075.
- 3-Dehydro-L-gulonate <=> (4R,5S)-4,5,6-Trihydroxy-2,3-dioxohexanoate. 3-Dehydro-L-gulonate + NAD+ <=> (4R,5S)-4,5,6-Trihydroxy-2,3-dioxohexanoate + NADH + H+ (R02637, EC 1.1.1.130). Catalysed by 3-dehydro-L-gulonate 2-dehydrogenase: AciX9_1752.
- 3-Dehydro-L-gulonate <=> (4R,5S)-4,5,6-Trihydroxy-2,3-dioxohexanoate. 3-Dehydro-L-gulonate + NADP+ <=> (4R,5S)-4,5,6-Trihydroxy-2,3-dioxohexanoate + NADPH + H+ (R02639, EC 1.1.1.130). Catalysed by 3-dehydro-L-gulonate 2-dehydrogenase: AciX9_1752.
- L-Xylulose <=> L-Xylulose 1-phosphate. ATP + L-Xylulose <=> ADP + L-Xylulose 1-phosphate (R01902, EC 2.7.1.5). Catalysed by rhamnulokinase: AciX9_0625.
- L-Xylulose <=> L-Lyxose (R01906, EC 5.3.1.-). Catalysed by L-rhamnose isomerase / sugar isomerase: AciX9_0622.
- 2,5-Dioxopentanoate => 2-Oxoglutarate. 2,5-Dioxopentanoate + NADP+ + H2O <=> 2-Oxoglutarate + NADPH + H+ (R00264, EC 1.2.1.26). Catalysed by 2,5-dioxopentanoate dehydrogenase: AciX9_4245.
- D-Xylose <=> D-Xylulose (R01432, EC 5.3.1.5). Catalysed by xylose isomerase: AciX9_3938.
- Xylitol => D-Xylose. Xylitol + Oxygen <=> D-Xylose + Hydrogen peroxide (R07152, EC 1.1.3.41). Catalysed by alditol oxidase: AciX9_2118.
- Pectate => D-Galacturonate. Pectate + H2O <=> D-Galacturonate + Pectate (R01982, EC 3.2.1.15). Catalysed by polygalacturonase: AciX9_0528, AciX9_4016.
- 4-(4-Deoxy-alpha-D-gluc-4-enuronosyl)-D-galacturonate => 5-Dehydro-4-deoxy-D-glucuronate. 4-(4-Deoxy-alpha-D-gluc-4-enuronosyl)-D-galacturonate <=> 2 5-Dehydro-4-deoxy-D-glucuronate (R04382, EC 4.2.2.6). Catalysed by oligogalacturonide lyase: AciX9_1364.
- 5-Dehydro-4-deoxy-D-glucuronate <=> (4S)-4,6-Dihydroxy-2,5-dioxohexanoate (R04383, EC 5.3.1.17). Catalysed by 4-deoxy-L-threo-5-hexosulose-uronate ketol-isomerase: AciX9_1760.
- Digalacturonate => 4-Deoxy-L-threo-hex-4-enopyranuronate. Digalacturonate <=> 4-Deoxy-L-threo-hex-4-enopyranuronate + D-Galacturonate (R13198, EC 4.2.2.6). Catalysed by oligogalacturonide lyase: AciX9_1364.
- 4-Deoxy-L-threo-hex-4-enopyranuronate <=> 5-Dehydro-4-deoxy-D-glucuronate (R13196, EC 4.2.99.25). Catalysed by unsaturated pyranuronate lyase: AciX9_2275.
- 2-Dehydro-3-deoxy-D-gluconate <=> (4S)-4,6-Dihydroxy-2,5-dioxohexanoate. 2-Dehydro-3-deoxy-D-gluconate + NAD+ <=> (4S)-4,6-Dihydroxy-2,5-dioxohexanoate + NADH + H+ (R01542, EC 1.1.1.127). Catalysed by 2-dehydro-3-deoxy-D-gluconate 5-dehydrogenase: AciX9_1754.
- D-Tagaturonate <=> D-Fructuronate (R11624, EC 5.1.2.7). Catalysed by tagaturonate epimerase: AciX9_2071.
- D-Ribulose 5-phosphate <=> D-Xylulose 5-phosphate (R01529, EC 5.1.3.1). Catalysed by ribulose-phosphate 3-epimerase: AciX9_3367.
- D-Ribulose <=> D-Ribulose 5-phosphate. ATP + D-Ribulose <=> ADP + D-Ribulose 5-phosphate (R01526, EC 2.7.1.16). Catalysed by L-ribulokinase: AciX9_1219.
- D-Ribulose 1-phosphate <=> Glycerone phosphate + Glycolaldehyde (R12696, EC 4.1.2.17). Catalysed by L-fuculose-phosphate aldolase: AciX9_1216.
- L-Arabinose <=> L-Ribulose (R01761, EC 5.3.1.4). Catalysed by L-arabinose isomerase: AciX9_1220.
- L-Ribulose <=> L-Ribulose 5-phosphate. ATP + L-Ribulose <=> ADP + L-Ribulose 5-phosphate (R02439, EC 2.7.1.16). Catalysed by L-ribulokinase: AciX9_1219.
- L-Ribulose 5-phosphate <=> D-Xylulose 5-phosphate (R05850, EC 5.1.3.4). Catalysed by L-ribulose-5-phosphate 4-epimerase: AciX9_1221.

Compounds on the reference map, across all species
Pyruvate; 2-Oxoglutarate; UDP-glucose; D-Glucose 1-phosphate; Glycerone phosphate; Glycerol; UDP-glucuronate; D-Xylose; D-Glucuronate; D-Ribulose 5-phosphate; 2-Dehydro-3-deoxy-D-gluconate; D-Arabinose; D-Xylulose 5-phosphate; L-Arabinose; Glycolaldehyde; D-Ribulose; D-Xylulose; L-Xylulose; D-Galacturonate; Xylitol; 2,5-Dioxopentanoate; Pectate; Ribitol; D-Lyxose; D-Xylonate; L-Ribulose; D-Mannonate; L-Arabitol; D-Tagaturonate; 3-Dehydro-L-gulonate; Pectin; CDP-ribitol; L-Gulonate; D-Altronate; D-Fructuronate; D-Ribitol 5-phosphate; L-Ribulose 5-phosphate; L-Lyxose; D-Arabitol; D-Xylonolactone; Digalacturonate; L-Glyceraldehyde; D-Xylono-1,4-lactone; beta-D-Glucuronoside; L-Xylulose 5-phosphate; 2-Dehydro-3-deoxy-D-xylonate; 5-Dehydro-4-deoxy-D-glucuronate; (4S)-4,6-Dihydroxy-2,5-dioxohexanoate; (4R,5S)-4,5,6-Trihydroxy-2,3-dioxohexanoate; D-Glucuronate 1-phosphate; L-Xylonate; L-Lyxonate; 4-(4-Deoxy-alpha-D-gluc-4-enuronosyl)-D-galacturonate; L-Xylulose 1-phosphate; 3-Dehydro-L-gulonate 6-phosphate; L-Galactonate; 2-Dehydro-3-deoxy-L-galactonate; D-Ribulose 1-phosphate; 4-Deoxy-L-threo-hex-4-enopyranuronate

This pathway is Pentose and glucuronate interconversions - Granulicella tundricola.
KEGG pathway acm00040
Class: Metabolism > Carbohydrate metabolism

Related pathways
- Glycolysis / Gluconeogenesis; Citrate cycle (TCA cycle); Pentose phosphate pathway; Galactose metabolism; Ascorbate and aldarate metabolism; Amino sugar and nucleotide sugar metabolism; Glycerolipid metabolism; Inositol phosphate metabolism; Riboflavin metabolism
